# Nitrogen metabolism - Agrobacterium rubi
KEGG pathway arui00910
Organism: Agrobacterium rubi (Prokaryotes > Bacteria > Alphaproteobacteria > Agrobacterium)
Projected from a reference pathway through KEGG orthologs, so not all of it need apply to this organism.
Class: Metabolism > Energy metabolism

[Assimilatory nitrate reduction, nitrate => ammonia (module M00531, complete in this genome)]
1) Nitrate <=> Nitrite. Nitrite + Acceptor + H2O <=> Nitrate + Reduced acceptor (R00798, EC 1.7.99.-). Catalysed by assimilatory nitrate reductase catalytic subunit: G6M88_06235.
2) Nitrite => Ammonia. Ammonia + 3 NAD+ + 2 H2O <=> Nitrite + 3 NADH + 3 H+ (R00787, EC 1.7.1.4). Catalysed by nitrite reductase [NAD(P)H] small subunit: nirD (G6M88_06230); nitrite reductase [NAD(P)H] large subunit: G6M88_06225. Alternatively: Ammonia + 3 NADP+ + 2 H2O <=> Nitrite + 3 NADPH + 3 H+ (R00789, EC 1.7.1.4). Catalysed by nitrite reductase [NAD(P)H] small subunit: nirD; nitrite reductase [NAD(P)H] large subunit: G6M88_06225.

[Further reactions]
* Ammonia => L-Glutamine. ATP + L-Glutamate + Ammonia <=> ADP + Orthophosphate + L-Glutamine (R00253, EC 6.3.1.2). Catalysed by glutamine synthetase: glnA (G6M88_02160), G6M88_03255, G6M88_04500, G6M88_08590, G6M88_10215.
* L-Glutamate <=> Ammonia. L-Glutamate + NAD+ + H2O <=> 2-Oxoglutarate + Ammonia + NADH + H+ (R00243, EC 1.4.1.2). Catalysed by glutamate dehydrogenase: G6M88_06875.
* L-Glutamate <=> Ammonia. L-Glutamate + NADP+ + H2O <=> 2-Oxoglutarate + Ammonia + NADPH + H+ (R00248, EC 1.4.1.13). Catalysed by glutamate synthase (NADPH) large chain: gltB (G6M88_05215); glutamate synthase (NADPH) small chain: G6M88_05200.
* L-Glutamine => L-Glutamate. 2 L-Glutamate + NADP+ <=> L-Glutamine + 2-Oxoglutarate + NADPH + H+ (R00114, EC 1.4.1.13). Catalysed by glutamate synthase (NADPH) large chain: gltB; glutamate synthase (NADPH) small chain: G6M88_05200.
* CO2 => HCO3-. HCO3- + H+ <=> CO2 + H2O (R10092, EC 4.2.1.1). Catalysed by carbonic anhydrase: G6M88_19545; carbonic anhydrase: G6M88_00415.
* 2-Nitropropane => Nitrite. Ethylnitronate + Oxygen + Reduced FMN <=> Acetaldehyde + Nitrite + FMN + H2O (R00025, EC 1.13.12.16). Catalysed by nitronate monooxygenase: G6M88_09485.
* Formamide => Ammonia + Formate. Formamide + H2O <=> Formate + Ammonia (R00524, EC 3.5.1.49). Catalysed by formamidase: G6M88_15975.
* Nitrile => Ammonia. Nitrile + 2 H2O <=> Carboxylate + Ammonia (R00540, EC 3.5.5.1). Catalysed by nitrilase: G6M88_16550.

[Other genes on the map]
* G6M88_06210: ABC transporter substrate-binding protein [K15576]
* ntrB (G6M88_06215): nitrate ABC transporter permease [K15577]
* G6M88_06220: ABC transporter ATP-binding protein [K15578; EC 7.3.2.4]

[Modules complete in this genome]
* Assimilatory nitrate reduction, nitrate => ammonia (M00531)
